Organism: Rhodobacter sphaeroides 2.4.1
Source: GCF_000012905Cyc 28.1 (computationally predicted pathway/genome database)

Reaction steps:
1. L-ornithine => L-proline + ammonium (EC 4.3.1.12)
   enzyme: ornithine cyclodeaminase, encoded by RSP_0854

Genes (1): RSP_0854

Pathway name: L-ornithine degradation I (L-proline biosynthesis)

Identifier: ORN-AMINOPENTANOATE-CAT-PWY
Pathway class: Other Amino Acid Degradation; L-proline Biosynthesis
Evidence: computational
